# RNA processing > spliceosome-mediated pre-mRNA splicing > U2-type major spliceosome > U4-U6 di-snRNP complex > U6-snRNP assembly factor *(USB1/MPN1)

Organism: Solanum tuberosum
Source: MapMan bin assignment (Mercator4 v7, UniTato)

Genes assigned to this bin (1):
- Soltu.DM.03G014060

Identifier: 15.1.1.3.5
Parent bin: RNA processing > spliceosome-mediated pre-mRNA splicing > U2-type major spliceosome > U4-U6 di-snRNP complex
